# Oxidative phosphorylation - Staphylococcus debuckii
KEGG pathway sdb00190
Organism: Staphylococcus debuckii (Prokaryotes > Bacteria > Bacilli > Staphylococcus)
Projected from a reference pathway through KEGG orthologs, so not all of it need apply to this organism.
Class: Metabolism > Energy metabolism

## Reactions
  Succinate + Quinone => Fumarate + Hydroquinone. Quinone + Succinate <=> Hydroquinone + Fumarate (R02164, EC 1.3.5.1). Catalysed by succinate dehydrogenase flavoprotein subunit: sdhA (CNQ82_05565); succinate dehydrogenase iron-sulfur subunit: sdhB (CNQ82_05570); succinate dehydrogenase cytochrome b subunit: CNQ82_05560.

## Other genes on the map
  CNQ82_04480: NAD(P)/FAD-dependent oxidoreductase [K03885; EC 1.6.5.9]
  CNQ82_05440: protoheme IX farnesyltransferase [K02257; EC 2.5.1.141]
  CNQ82_05435: heme A synthase [K02259; EC 1.17.99.9]
  qoxD (CNQ82_05120): cytochrome aa3 quinol oxidase subunit IV [K02829; EC 7.1.1.5]
  qoxC (CNQ82_05125): cytochrome aa3 quinol oxidase subunit III [K02828; EC 7.1.1.5]
  qoxB (CNQ82_05130): cytochrome aa3 quinol oxidase subunit I [K02827; EC 7.1.1.5]
  qoxA (CNQ82_05135): cytochrome aa3 quinol oxidase subunit II [K02826; EC 7.1.1.5]
  CNQ82_05265: cytochrome ubiquinol oxidase subunit I [K00425; EC 7.1.1.7]
  CNQ82_05270: cytochrome d ubiquinol oxidase subunit II [K00426; EC 7.1.1.7]
  CNQ82_09960: F0F1 ATP synthase subunit alpha [K02111; EC 7.1.2.2, 7.2.2.1]
  atpD (CNQ82_09950): F0F1 ATP synthase subunit beta [K02112; EC 7.1.2.2, 7.2.2.1]
  CNQ82_09955: F0F1 ATP synthase subunit gamma [K02115]
  CNQ82_09965: F0F1 ATP synthase subunit delta [K02113]
  CNQ82_09945: F0F1 ATP synthase subunit epsilon [K02114]
  atpB (CNQ82_09980): F0F1 ATP synthase subunit A [K02108]
  CNQ82_09970: F0F1 ATP synthase subunit B [K02109]
  CNQ82_09975: F0F1 ATP synthase subunit C [K02110]
  CNQ82_09425: manganese-dependent inorganic pyrophosphatase [K15986; EC 3.6.1.1]
  CNQ82_11715: RNA degradosome polyphosphate kinase [K00937; EC 2.7.4.1]

## Modules complete in this genome
  Cytochrome aa3-600 menaquinol oxidase (M00416)
  F-type ATPase, prokaryotes and chloroplasts (M00157)
